# Mycoplasmoides pneumoniae K27

Carbohydrate-active enzymes of this genome, by CAZy family (locus or protein name [GenBank protein]).
Taxonomy ID: 2104
Lineage: cellular organisms; Bacteria; Bacillati; Mycoplasmatota; Mycoplasmoidales; Mycoplasmoidaceae; Mycoplasmoides
GlycosylTransferases (GT) in 3 proteins

GT2
  BIX67_00155 [ARQ37726.1]
  BIX67_02755 [ARQ38168.1]
  BIX67_00410 [ARQ37773.1]